Organism: [Clostridium] symbiosum WAL-14163. Proteins placed by automatic annotation (unreviewed entries).

Other members. Genes: efp (HMPREF9474_03807, E7GSA8)

Pathway: polypeptide chain elongation (protein biosynthesis) in [Clostridium] symbiosum WAL-14163.
